Organism: Mytilus galloprovincialis. Proteins placed by automatic annotation (unreviewed entries).

Sub-pathway: acetoacetate from (S)-3-hydroxy-3-methylglutaryl-CoA
Step 1 of 1: hydroxymethylglutaryl-CoA lyase (EC 4.1.3.4). Genes: MGAL_10B074837 (A0A8B6BYN4), MGAL_10B027585 (A0A8B6HQJ2)
  (3S)-3-hydroxy-3-methylglutaryl-CoA = acetoacetate + acetyl-CoA [RHEA:24404]

Pathway: (S)-3-hydroxy-3-methylglutaryl-CoA degradation (metabolic intermediate metabolism) in Mytilus galloprovincialis.
